(R)-pantothenate biosynthesis in Cuneatibacter caecimuris

Class: Cofactor biosynthesis. Proteins placed by automatic annotation (unreviewed entries).

Sub-pathway: (R)-pantoate from 3-methyl-2-oxobutanoate
Step 2 of 2: 2-dehydropantoate 2-reductase (EC 1.1.1.169). Genes: EV209_1436 (A0A4V2F7U0)
  (R)-pantoate + NADP(+) = 2-dehydropantoate + NADPH + H(+) [RHEA:16233]
